Pathway: Proteasome - Taeniopygia guttata (zebra finch)
KEGG pathway tgu03050
Organism: Taeniopygia guttata (zebra finch) (Eukaryotes > Animals > Birds > Passeriformes)
Derived from the reference map by orthology, which does not show that the pathway is active here.
Class: Genetic Information Processing > Folding, sorting and degradation

[Genes]
* PSMA2 (100190708): proteasome subunit alpha type-2 [K02726; EC 3.4.25.1]
* PSMA4 (100190079): proteasome subunit alpha type-4 [K02728; EC 3.4.25.1]
* PSMA5 (100225030): proteasome subunit alpha type-5 [K02729; EC 3.4.25.1]
* PSMA6 (100189999): proteasome subunit alpha type-6 [K02730; EC 3.4.25.1]
* PSMA7 (100190382): proteasome subunit alpha type-7 [K02731; EC 3.4.25.1]
* PSMB1 (100190747): proteasome subunit beta type-1 [K02732; EC 3.4.25.1]
* PSMB2 (100226692): proteasome subunit beta type-2 [K02734; EC 3.4.25.1]
* PSMB3 (100190356): proteasome subunit beta type-3 [K02735; EC 3.4.25.1]
* PSMB4 (100190526): proteasome subunit beta type-4 [K02736; EC 3.4.25.1]
* PSMB7 (100221088): proteasome subunit beta type-7 isoform X1 [K02739; EC 3.4.25.1]
* PSMD14 (100190290): 26S proteasome non-ATPase regulatory subunit 14 [K03030]
* PSMD8 (100231852): 26S proteasome regulatory subunit N12 [K03031]
* PSMD1 (100220140): 26S proteasome regulatory subunit N2 [K03032]
* PSMD3 (100226550): 26S proteasome regulatory subunit N3 [K03033]
* PSMD12 (100231683): 26S proteasome regulatory subunit N5 [K03035]
* PSMD11 (100227482): 26S proteasome regulatory subunit N6 [K03036]
* PSMD6 (100219829): 26S proteasome regulatory subunit N7 [K03037]
* PSMD7 (100190540): 26S proteasome regulatory subunit N8 [K03038]
* PSMD13 (100228691): 26S proteasome regulatory subunit N9 [K03039]
* PSMC2 (100190469): 26S proteasome regulatory subunit T1 [K03061]
* PSMC1 (100190270): 26S proteasome regulatory subunit T2 [K03062]
* PSMC6 (100231118): 26S proteasome regulatory subunit T4 [K03064]
* PSMC3 (100221049): 26S proteasome regulatory subunit T5 [K03065]
* PSMC5 (100190703): 26S proteasome regulatory subunit T6 [K03066]
* IFNG (100226664): interferon gamma [K04687]
* ADRM1 (100190472): 26S proteasome regulatory subunit N13 [K06691]
* PSMD9 (100221860): 26S proteasome regulatory subunit N4 [K06693]
* PSME3 (100190280): proteasome activator complex subunit 3 [K06698]
* PSME4 (100225812): proteasome activator subunit 4 [K06699]
* PSMF1 (100225824): proteasome inhibitor PI31 subunit [K06700]
* SEM1 (100038817): 26S proteasome complex subunit SEM1 [K10881]
* POMP (100190371): proteasome maturation protein [K11599]
